S-adenosylmethioninamine biosynthesis in Amycolatopsis sacchari

Class: Amine and polyamine biosynthesis. Proteins placed by automatic annotation (unreviewed entries).

Sub-pathway: S-adenosylmethioninamine from S-adenosyl-L-methionine
Step 1 of 1: adenosylmethionine decarboxylase (EC 4.1.1.50). Genes: speE (SAMN05421835_11252, A0A1I3W1I1)
  S-adenosyl-L-methionine + H(+) = S-adenosyl 3-(methylsulfanyl)propylamine + CO2 [RHEA:15981]
